A KEGG organism pathway
Organism: Chondromyces crocatus (Prokaryotes > Bacteria > Myxococcota > Chondromyces)
The steps and any description are KEGG's general ones. This genome's genes are matched to them by orthology.

Interactions and regulation (reference wiring, genes placed by orthology)
Orthophosphate is linked to CMC5_056370 [phoR]/CMC5_014520 [phoR]/CMC5_039040 [phoR] (relation type not given).
CMC5_056370 [phoR]/CMC5_014520 [phoR]/CMC5_039040 [phoR] activates CMC5_056360 [phoB]/CMC5_081910 [phoB]/CMC5_038290 [phoB] and CMC5_001150 [phoB1] by phosphorylation.
CMC5_001150 [phoB1] induces expression of CMC5_026510 [phoD]/CMC5_028230 [phoD].
Orthophosphate is linked to CMC5_037780 [senX3] (relation type not given).
cheY induces expression of degS group (degS, CMC5_008910 [degP], CMC5_073730 [degP], CMC5_002510 [degP], CMC5_010580 [degP]).
CMC5_048360 [glnD] activates CMC5_075860 [glnB].
Zinc cation/Lead is linked to CMC5_037280 [zraS]/CMC5_039300 [zraS]/CMC5_024940 [zraS] (relation type not given).
CMC5_037280 [zraS]/CMC5_039300 [zraS]/CMC5_024940 [zraS] activates fis group (fis, CMC5_040010 [zraR], CMC5_022650 [zraR], CMC5_081560 [zraR], CMC5_062850 [zraR]) by phosphorylation.
CMC5_064510 [glnG] induces expression of glnA.
fis/CMC5_050060 [atoC]/CMC5_032660 [atoC] induces expression of CMC5_023690 [atoE] and atoB.
The complex of fis + CMC5_000440 [rpoN] induces expression of CMC5_052100 [pilA]/CMC5_052110 [pilA]/CMC5_052120 [pilA].
CMC5_038200 [glrK] activates the complex of CMC5_038210 [glrR] + CMC5_000440 [rpoN] by phosphorylation.
The complex of cheA group (cheA, cheY, CMC5_003200 [cheA], CMC5_010080 [cheA], CMC5_079070 [cheA]) + mcpA + cheW group (cheW, CMC5_038460 [cheW], CMC5_038480 [cheW], CMC5_079030 [cheW]) activates cheY and cheY group (cheY, tsr, CMC5_038430 [cheB], CMC5_017780 [cheBR], CMC5_033820 [cheBR], CMC5_028170 [cheBR]) by phosphorylation.
cheY group inhibits mcpA by demethylation.
cheR group (cheR, CMC5_038470 [cheR], CMC5_079040 [cheR], CMC5_017780 [cheBR], CMC5_033820 [cheBR], CMC5_028170 [cheBR]) activates mcpA by methylation.
CMC5_056300 [divK] indirectly inhibits CMC5_029300 [cckA]/CMC5_029310 [cckA]/CMC5_005180 [cckA].
CMC5_081630 [regB]/CMC5_020370 [regB] activates cheY by phosphorylation.
cheY induces expression of fis, cydA and cydB.

Genes
CMC5_056370: histidine kinase [K07636; EC 2.7.13.3]
CMC5_014520: sensor histidine kinase [K07636; EC 2.7.13.3]
CMC5_039040: sensor kinase [K07636; EC 2.7.13.3]
CMC5_056360: transcriptional regulator [K07657]
CMC5_081910: transcriptional regulator [K07657]
CMC5_038290: transcriptional regulator [K07657]
CMC5_001150: transcriptional regulator [K07658]
CMC5_026510: metallophosphatase [K01113; EC 3.1.3.1]
CMC5_028230: metallophosphatase [K01113; EC 3.1.3.1]
CMC5_037780: uncharacterized protein [K07768; EC 2.7.13.3]
CMC5_056400: phosphate-binding protein [K02040]
CMC5_068310: uncharacterized protein [K09474; EC 3.1.3.2]
cheY (CMC5_010010): chemotaxis protein CheY [K07662]
CMC5_008910: protease do [K04771; EC 3.4.21.107]
CMC5_073730: peptidase S1 [K04771; EC 3.4.21.107]
CMC5_002510: uncharacterized protein [K04771; EC 3.4.21.107]
CMC5_010580: uncharacterized protein [K04771; EC 3.4.21.107]
degS (CMC5_075970): serine endoprotease [K04771; EC 3.4.21.107]
CMC5_061120: two-component system sensor protein [K07641; EC 2.7.13.3]
CMC5_083670: RND family efflux transporter MFP subunit [K07799]
CMC5_014600: hemolysin D [K07799]
CMC5_002300: uncharacterized protein [K07810]
CMC5_044960: uncharacterized protein [K07798]
CMC5_044970: cation transporter [K07787]
CMC5_025240: uncharacterized protein [K02405]
CMC5_020250: uncharacterized protein [K02405]
CMC5_065550: RNA polymerase sigma factor [K02405]
CMC5_062180: cytochrome oxidase assembly protein [K02259; EC 1.17.99.9]
CMC5_006520: transcriptional regulator [K07669]
dnaA (CMC5_000010): chromosomal replication initiator protein DnaA [K02313]
CMC5_083160: uncharacterized protein [K14205; EC 2.3.2.3]
CMC5_057790: histidine kinase [K14980; EC 2.7.13.3]
CMC5_038410: endonuclease/exonuclease/phosphatase [K18353]
CMC5_017790: ABC transporter [K09697; EC 7.2.2.4]
CMC5_017800: ABC transporter sodium permease [K09696]
CMC5_014980: histidine kinase [K07678; EC 2.7.13.3]
CMC5_000970: fatty acid desaturase [K10255; EC 1.14.19.23, 1.14.19.45]
CMC5_006410: uncharacterized protein [K02279]
CMC5_006400: uncharacterized protein [K02280]
CMC5_006350: tight adherence protein [K02283; EC 7.4.2.8]
CMC5_006390: uncharacterized protein [K02283; EC 7.4.2.8]
CMC5_041220: uncharacterized protein [K02283; EC 7.4.2.8]
CMC5_006380: uncharacterized protein [K12510]
CMC5_006370: uncharacterized protein [K12511]
CMC5_048360: (protein-PII) uridylyltransferase [K00990; EC 2.7.7.59]
CMC5_075860: uncharacterized protein [K04751]
CMC5_064510: uncharacterized protein [K07712]
glnA (CMC5_075850): glutamine synthetase [K01915; EC 6.3.1.2]
fis (CMC5_082730): Fis family transcriptional regulator [K02584]
CMC5_037280: sensor histidine kinase [K07709; EC 2.7.13.3]
CMC5_039300: histidine kinase [K07709; EC 2.7.13.3]
CMC5_024940: sensor histidine kinase [K07709; EC 2.7.13.3]
fis (CMC5_038080): Fis family transcriptional regulator [K07713]
fis (CMC5_065530): Fis family transcriptional regulator [K07713]
fis (CMC5_021760): Fis family transcriptional regulator [K07713]
CMC5_040010: ATPase AAA [K07713]
CMC5_022650: ATPase AAA [K07713]
CMC5_081560: ATPase AAA [K07713]
CMC5_062850: ATPase AAA [K07713]
fis (CMC5_009440): Fis family transcriptional regulator [K07713]
fis (CMC5_061950): Fis family transcriptional regulator [K07714]
fis (CMC5_037290): Fis family transcriptional regulator [K07714]
fis (CMC5_021050): Fis family transcriptional regulator [K07714]
CMC5_050060: uncharacterized protein [K07714]
CMC5_032660: uncharacterized protein [K07714]
fis (CMC5_061170): Fis family transcriptional regulator [K07714]
fis (CMC5_008780): Fis family transcriptional regulator [K07714]
CMC5_023690: short-chain fatty acid transporter [K02106]
atoB (CMC5_053370): acetyl-CoA acetyltransferase [K00626; EC 2.3.1.9]
atoB (CMC5_036180): acetyl-CoA acetyltransferase [K00626; EC 2.3.1.9]
atoB (CMC5_080140): acetyl-CoA acetyltransferase [K00626; EC 2.3.1.9]
dcuC (CMC5_021180): C4-dicarboxylate ABC transporter [K11103]
fis (CMC5_052090): Fis family transcriptional regulator [K02667]
CMC5_000440: RNA polymerase sigma54 factor [K03092]
CMC5_052100: fimbrial protein pilA [K02650]
CMC5_052110: fimbiral protein pilA [K02650]
CMC5_052120: fimbiral protein pilA [K02650]
CMC5_038200: histidine kinase [K07711; EC 2.7.13.3]
CMC5_038210: transcriptional regulator [K07715]
cheR (CMC5_062550): chemotaxis protein CheR [K00575; EC 2.1.1.80]
cheR (CMC5_066290): chemotaxis protein CheR [K00575; EC 2.1.1.80]
CMC5_038470: uncharacterized protein [K00575; EC 2.1.1.80]
cheR (CMC5_003240): chemotaxis protein CheR [K00575; EC 2.1.1.80]
cheR (CMC5_048370): chemotaxis protein methyltransferase [K00575; EC 2.1.1.80]
CMC5_079040: uncharacterized protein [K00575; EC 2.1.1.80]
CMC5_017780: histidine kinase [K13924; EC 2.1.1.80, 3.1.1.61]
CMC5_033820: histidine kinase [K13924; EC 2.1.1.80, 3.1.1.61]
CMC5_028170: histidine kinase [K13924; EC 2.1.1.80, 3.1.1.61]
mcpA (CMC5_003220): methyl-accepting chemotaxis protein [K03406]
cheW (CMC5_066310): chemotaxis protein CheW [K03408]
cheW (CMC5_066320): chemotaxis protein CheW [K03408]
CMC5_038460: uncharacterized protein [K03408]
CMC5_038480: uncharacterized protein [K03408]
cheW (CMC5_003210): chemotaxis protein CheW [K03408]
CMC5_079030: uncharacterized protein [K03408]
cheA (CMC5_066330): chemotaxis protein CheA [K03407; EC 2.7.13.3]
CMC5_003200: chemotaxis protein A [K03407; EC 2.7.13.3]
CMC5_010080: uncharacterized protein [K03407; EC 2.7.13.3]
cheY (CMC5_038440): chemotaxis protein CheY [K03407; EC 2.7.13.3]
CMC5_079070: histidine kinase [K03407; EC 2.7.13.3]
cheY (CMC5_066340): chemotaxis protein CheY [K03413]
cheY (CMC5_003190): chemotaxis protein CheY [K03413]
cheY (CMC5_031490): chemotaxis protein CheY [K03413]
cheY (CMC5_066280): chemotaxis protein CheY [K03412; EC 3.1.1.61, 3.5.1.44]
CMC5_038430: glutamate methylesterase [K03412; EC 3.1.1.61, 3.5.1.44]
cheY (CMC5_003250): chemotaxis protein CheY [K03412; EC 3.1.1.61, 3.5.1.44]
tsr (CMC5_079080): chemotaxis protein [K03412; EC 3.1.1.61, 3.5.1.44]
CMC5_066710: uncharacterized protein [K11354; EC 2.7.13.3]
CMC5_056300: transcriptional regulator [K11443]
CMC5_029300: uncharacterized protein [K13587; EC 2.7.13.3]
CMC5_029310: uncharacterized protein [K13587; EC 2.7.13.3]
CMC5_005180: transcriptional regulator [K13587; EC 2.7.13.3]
CMC5_056120: uncharacterized protein [K11690]
CMC5_075720: cAMP phosphodiesterase [K10914]
CMC5_049930: cAMP phosphodiesterase [K10914]
CMC5_037180: cyclic nucleotide-binding protein [K10914]
CMC5_050480: cyclic nucleotide-binding protein [K10914]
CMC5_005650: cyclic nucleotide-binding protein [K10914]
CMC5_081630: histidine kinase [K15011; EC 2.7.13.3]
CMC5_020370: uncharacterized protein [K15011; EC 2.7.13.3]
cheY (CMC5_081620): chemotaxis protein CheY [K15012]
cheY (CMC5_020380): chemotaxis protein CheY [K15012]
cydA (CMC5_009690): cytochrome D ubiquinol oxidase subunit I [K00425; EC 7.1.1.7]
cydB (CMC5_009700): cytochrome D ubiquinol oxidase subunit II [K00426; EC 7.1.1.7]
CMC5_038060: uncharacterized protein [K12340]
CMC5_014610: uncharacterized protein [K12340]
smtA (CMC5_000510): SAM-dependent methyltransferase [K19620]
CMC5_040230: uncharacterized protein [K01991]
CMC5_019100: outer membrane polysaccharide exporter [K01991]
wecB (CMC5_058840): UDP-N-acetylglucosamine 2-epimerase [K01791; EC 5.1.3.14]
CMC5_057090: glycoside hydrolase [K01179; EC 3.2.1.4]
CMC5_059560: uncharacterized protein [K01179; EC 3.2.1.4]
CMC5_065880: uncharacterized protein [K01179; EC 3.2.1.4]
CMC5_065890: uncharacterized protein [K01179; EC 3.2.1.4]
CMC5_082150: histidine kinase [K20974; EC 2.7.13.3]

The pathway described above: Two-component system - Chondromyces crocatus
KEGG pathway ccro02020
Class: Environmental Information Processing > Signal transduction

Two-component signal transduction systems enable bacteria to sense, respond, and adapt to changes in their environment or in their intracellular state. Each two-component system consists of a sensor protein-histidine kinase (HK) and a response regulator (RR). In the prototypical two-component pathway, the sensor HK phosphorylates its own conserved His residue in response to a signal(s) in the environment. Subsequently, the phosphoryl group of HK is transferred onto a specific Asp residue on the RR. The activated RR can then effect changes in cellular physiology, often by regulating gene expression. Two-component pathways thus often enable cells to sense and respond to stimuli by inducing changes in transcription.
